AGORA2 Eggerthella lenta 11C: CoA synthesis
Organism: Eggerthella lenta 11C
11 reactions and 22 genes.

reaction | equation | compartment | EC | gene rule | PMID
acyl-carrier protein synthase | apoprotein + CoA -> acyl carrier protein + H+ + adenosine 3,5-bismonophosphate(4-) | cytosol | 2.7.8.7 | (Eggerthella_lenta_11C.CDS.2587_CDS or Eggerthella_lenta_11C.CDS.2587) or (Eggerthella_lenta_11C.CDS.155_CDS or Eggerthella_lenta_11C.CDS.155) | -
2 dehydropantoate formaldehyde lyase 3 methyl 2 oxobutanoate forming | 2-Dehydropantoate <-> 3-methyl-2-oxobutanoate + formaldehyde | cytosol | - | Eggerthella_lenta_11C.CDS.3226_CDS or Eggerthella_lenta_11C.CDS.3226 | -
3-methyl-2-oxobutanoate hydroxymethyltransferase | 3-methyl-2-oxobutanoate + H2O + 5,10-Methylenetetrahydrofolate -> 2-Dehydropantoate + 5,6,7,8-Tetrahydrofolate | cytosol | 2.1.2.11 | (Eggerthella_lenta_11C.CDS.701 or Eggerthella_lenta_11C.CDS.701_CDS) or (Eggerthella_lenta_11C.CDS.3226 or Eggerthella_lenta_11C.CDS.3226_CDS) | -
2 dehydropantoate 2 reductase | 2-Dehydropantoate + H+ + NADPH <-> NADP+ + (R)-Pantoate | cytosol | 1.1.1.169 | Eggerthella_lenta_11C.CDS.457 or Eggerthella_lenta_11C.CDS.457_CDS | -
pantothenate synthase | beta-alanine + ATP + (R)-Pantoate -> AMP + H+ + (R)-Pantothenate + Diphosphate | cytosol | 6.3.2.1 | Eggerthella_lenta_11C.CDS.700_CDS or Eggerthella_lenta_11C.CDS.700 | -
Pantothenate Kinase | ATP + (R)-Pantothenate -> D-4-Phosphopantothenate + ADP + H+ | cytosol | 2.7.1.33 | Eggerthella_lenta_11C.CDS.981 or Eggerthella_lenta_11C.CDS.1066_CDS or Eggerthella_lenta_11C.CDS.1066 or Eggerthella_lenta_11C.CDS.981_CDS | -
Phosphopantothenate-Cysteine Ligase | D-4-Phosphopantothenate + ATP + L-cysteine -> N-((R)-4-Phosphopantothenoyl)-L-cysteine + AMP + H+ + Diphosphate | cytosol | 6.3.2.-, 6.3.2.5 | Eggerthella_lenta_11C.CDS.293_CDS or Eggerthella_lenta_11C.CDS.293 | -
Phosphopantothenoylcysteine Decarboxylase | N-((R)-4-Phosphopantothenoyl)-L-cysteine + H+ -> CO2 + Pantetheine 4-phosphate | cytosol | 4.1.1.36 | (Eggerthella_lenta_11C.CDS.293_CDS or Eggerthella_lenta_11C.CDS.293) and (Eggerthella_lenta_11C.CDS.293 or Eggerthella_lenta_11C.CDS.293_CDS) | -
Phosphopantetheine Adenylyltransferase (Ec 2.7.7.3) | ATP + H+ + Pantetheine 4-phosphate -> Dephospho-CoA + Diphosphate | cytosol | - | Eggerthella_lenta_11C.CDS.119_CDS or Eggerthella_lenta_11C.CDS.119 | -
Dephospho Coenzyme A Kinase | ATP + Dephospho-CoA -> ADP + CoA + H+ | cytosol | 2.7.1.24 | Eggerthella_lenta_11C.CDS.1530 or Eggerthella_lenta_11C.CDS.1530_CDS | -
(R)-4-Phosphopantothenate:L-Cysteine Ligase Ec:6.3.2.5 | D-4-Phosphopantothenate + CTP + L-cysteine -> N-((R)-4-Phosphopantothenoyl)-L-cysteine + CMP + H+ + Diphosphate | cytosol | 6.3.2.5 | Eggerthella_lenta_11C.CDS.293_CDS or Eggerthella_lenta_11C.CDS.293 | -

Genes: Eggerthella_lenta_11C.CDS.3226_CDS, Eggerthella_lenta_11C.CDS.3226, Eggerthella_lenta_11C.CDS.2587_CDS, Eggerthella_lenta_11C.CDS.2587, Eggerthella_lenta_11C.CDS.155_CDS, Eggerthella_lenta_11C.CDS.155, Eggerthella_lenta_11C.CDS.1530, Eggerthella_lenta_11C.CDS.1530_CDS, Eggerthella_lenta_11C.CDS.457, Eggerthella_lenta_11C.CDS.457_CDS, Eggerthella_lenta_11C.CDS.701, Eggerthella_lenta_11C.CDS.701_CDS, Eggerthella_lenta_11C.CDS.700_CDS, Eggerthella_lenta_11C.CDS.700, Eggerthella_lenta_11C.CDS.981, Eggerthella_lenta_11C.CDS.1066_CDS, Eggerthella_lenta_11C.CDS.1066, Eggerthella_lenta_11C.CDS.981_CDS, Eggerthella_lenta_11C.CDS.293_CDS, Eggerthella_lenta_11C.CDS.293, Eggerthella_lenta_11C.CDS.119_CDS, Eggerthella_lenta_11C.CDS.119